EMBL GEMs Microbacterium aurum KACC 15219: Valine, leucine, and isoleucine metabolism
Organism: Microbacterium aurum KACC 15219
19 reactions and 14 genes.
The model file names no subsystems; reactions are grouped by the subsystem or pathway that their identifiers have in BiGG, VMH, KEGG or MetaCyc, so a group may be only a fragment of its pathway.

1. 3-hydroxyisobutyryl-CoA hydrolase, EC 3.1.2.4
   H2O + (S)-3-Hydroxyisobutyryl-CoA -> CoA + H+ + 3-Hydroxy-2-methylpropanoate  (cytosol)

2. 3-hydroxyisobutyrate dehydrogenase, EC 1.1.1.35
   NAD+ + 3-Hydroxy-2-methylpropanoate -> H+ + NADH + (S)-Methylmalonate semialdehyde  (cytosol)
   Genes: BOH66_RS11180 [WP_076691064_1]

3. Acetolactate synthase, EC 2.2.1.6
   H+ + 2 Pyruvate -> (S)-2-Acetolactate + CO2  (cytosol)
   Genes: BOH66_RS08145 [WP_076690528_1] and ilvN [WP_076690529_1]

4. Ketol-acid reductoisomerase (2,3-dihydroxy-3-methylbutanoate), EC 1.1.1.86
   (R)-2,3-Dihydroxy-3-methylbutanoate + NADP+ <-> (S)-2-Acetolactate + H+ + NADPH  (cytosol)
   Genes: ilvC [WP_076690530_1]

5. Acyl CoA dehydrogenase  isobutyryl CoA, EC 1.3.99.2
   O2 + 2 Isobutyryl-CoA -> 2 H2O + 2 2-Methylprop-2-enoyl-CoA  (cytosol)
   Genes: BOH66_RS10490 [WP_076690939_1] or WP_084201942.1

6. Dihydroxy-acid dehydratase (2,3-dihydroxy-3-methylbutanoate), EC 4.2.1.9
   (R)-2,3-Dihydroxy-3-methylbutanoate -> 3-Methyl-2-oxobutanoate + H2O  (cytosol)
   Genes: ilvD [WP_076690527_1]

7. 2-isopropylmalate synthase, EC 2.3.3.13
   3-Methyl-2-oxobutanoate + Acetyl-CoA + H2O -> 3-Carboxy-3-hydroxy-4-methylpentanoate + CoA + H+  (cytosol)
   Genes: leuA [WP_076690755_1]

8. 2-isopropylmalate hydratase, EC 4.2.1.33
   2-Isopropylmaleate + H2O <-> 3-Carboxy-3-hydroxy-4-methylpentanoate  (cytosol)
   Genes: leuC [WP_076690615_1] and leuD [WP_076690616_1]

9. Valine dehydrogenase, EC 1.4.1.23, 1.4.1.9
   H2O + NAD+ + L-Valine <-> 3-Methyl-2-oxobutanoate + H+ + NADH + Ammonium  (cytosol)
   Genes: BOH66_RS06100 [WP_076690188_1]

10. Valine transaminase, EC 2.6.1.6
   2-Oxoglutarate + L-Valine <-> 3-Methyl-2-oxobutanoate + L-Glutamate  (cytosol)
   Genes: BOH66_RS08190 [WP_076690537_1]

11. Isoleucine transaminase, EC 2.6.1.42
   2-Oxoglutarate + L-Isoleucine <-> (S)-3-Methyl-2-oxopentanoate + L-Glutamate  (cytosol)
   Genes: BOH66_RS08190 [WP_076690537_1]

12. Leucine transaminase, EC 2.6.1.67
   2-Oxoglutarate + L-Leucine <-> 4-Methyl-2-oxopentanoate + L-Glutamate  (cytosol)
   Genes: BOH66_RS08190 [WP_076690537_1]

13. L leucine dehydrogenase, EC 1.4.1.9
   H2O + L-Leucine + NAD+ <-> 4-Methyl-2-oxopentanoate + H+ + NADH + Ammonium  (cytosol)
   Genes: BOH66_RS06100 [WP_076690188_1]

14. 3-isopropylmalate dehydrogenase, EC 1.1.1.85
   3-Carboxy-2-hydroxy-4-methylpentanoate + NAD+ -> 3-Carboxy-4-methyl-2-oxopentanoate + H+ + NADH  (cytosol)
   Genes: BOH66_RS08185 [WP_076690536_1]

15. 2-Oxo-4-methyl-3-carboxypentanoate decarboxylation, EC 1.1.1.85
   3-Carboxy-4-methyl-2-oxopentanoate + H+ -> 4-Methyl-2-oxopentanoate + CO2  (cytosol)
   Genes: none (spontaneous)

16. 3-isopropylmalate dehydratase, EC 4.2.1.33
   3-Carboxy-2-hydroxy-4-methylpentanoate <-> 2-Isopropylmaleate + H2O  (cytosol)
   Genes: leuC [WP_076690615_1] and leuD [WP_076690616_1]

17. L-threonine deaminase, EC 4.3.1.19
   L-Threonine -> 2-Oxobutanoate + Ammonium  (cytosol)
   Genes: ilvA [WP_076690360_1]

18. 2-aceto-2-hydroxybutanoate synthase, EC 2.2.1.6
   2-Oxobutanoate + H+ + Pyruvate -> (S)-2-Aceto-2-hydroxybutanoate + CO2  (cytosol)

19. Ketol-acid reductoisomerase (2-Acetolactate), EC 1.1.1.86
   (S)-2-Aceto-2-hydroxybutanoate + H+ + NADPH <-> (R)-2,3-Dihydroxy-3-methylpentanoate + NADP+  (cytosol)
   Genes: ilvC [WP_076690530_1]

Genes: BOH66_RS08145, ilvN, BOH66_RS10490, WP_084201942.1, ilvD, BOH66_RS11180, BOH66_RS08190, BOH66_RS08185, leuC, leuD, leuA, ilvC, BOH66_RS06100, ilvA